# Lipid metabolism > galactolipid and sulfolipid biosynthesis > digalactosyldiacylglycerol synthase (DGD)

Organism: Triticum dicoccoides
Source: MapMan bin assignment (PLAZA 5.0)

Genes assigned to this bin (8):
- TRIDC4AG008030
- LOC119364247 (digalactosyldiacylglycerol synthase 1, chloroplastic-like)
- TRIDC4AG032000
- LOC119290859 (digalactosyldiacylglycerol synthase 2, chloroplastic-like)
- TRIDC4BG043040
- LOC119355125 (digalactosyldiacylglycerol synthase 1, chloroplastic-like)
- LOC119285241 (digalactosyldiacylglycerol synthase 2, chloroplastic-like)
- TRIDC4BG017780

Identifier: 5.3.3
Parent bin: Lipid metabolism > galactolipid and sulfolipid biosynthesis
